Pathway: Biotin metabolism - Enterobacter ludwigii EcWSU1
KEGG pathway eec00780
Organism: Enterobacter ludwigii EcWSU1 (Prokaryotes > Bacteria > Enterobacteria > Enterobacter)
Derived from the reference map by orthology, which does not show that the pathway is active here.
Class: Metabolism > Metabolism of cofactors and vitamins

Pimeloyl-ACP biosynthesis, BioC-BioH pathway, malonyl-ACP => pimeloyl-ACP (module M00572, complete in this genome):
(1) Malonyl-[acyl-carrier protein] => Malonyl-[acp] methyl ester. S-Adenosyl-L-methionine + Malonyl-[acyl-carrier protein] <=> S-Adenosyl-L-homocysteine + Malonyl-[acp] methyl ester (R09543, EC 2.1.1.197). Catalysed by malonyl-CoA O-methyltransferase: bioC (EcWSU1_01320).
(2) Malonyl-[acp] methyl ester => 3-Ketoglutaryl-[acp] methyl ester. Malonyl-[acp] methyl ester + Malonyl-[acyl-carrier protein] <=> 3-Ketoglutaryl-[acp] methyl ester + CO2 + Acyl-carrier protein (R10115, EC 2.3.1.179, 2.3.1.41). Catalysed by 3-oxoacyl-[acyl-carrier-protein] synthase I: fabB (EcWSU1_03202), fabF (EcWSU1_04273); 3-oxoacyl-[acyl-carrier-protein] synthase II: fabF (EcWSU1_01689), fabF (EcWSU1_04276).
(3) 3-Ketoglutaryl-[acp] methyl ester => 3-Hydroxyglutaryl-[acp] methyl ester. 3-Ketoglutaryl-[acp] methyl ester + NADPH + H+ <=> 3-Hydroxyglutaryl-[acp] methyl ester + NADP+ (R10116, EC 1.1.1.100). Catalysed by 3-oxoacyl-[acyl-carrier protein] reductase: yjgI (EcWSU1_01178), yxbG (EcWSU1_01403), hdhA (EcWSU1_01122), fabG (EcWSU1_01125), fabG (EcWSU1_01687), fabG (EcWSU1_04275), fabG (EcWSU1_A077).
(4) 3-Hydroxyglutaryl-[acp] methyl ester => Enoylglutaryl-[acp] methyl ester. 3-Hydroxyglutaryl-[acp] methyl ester <=> Enoylglutaryl-[acp] methyl ester + H2O (R10117, EC 4.2.1.59). Catalysed by 3-hydroxyacyl-[acyl-carrier-protein] dehydratase: fabZ (EcWSU1_00791).
(5) Enoylglutaryl-[acp] methyl ester => Glutaryl-[acp] methyl ester. Enoylglutaryl-[acp] methyl ester + NADPH + H+ <=> Glutaryl-[acp] methyl ester + NADP+ (R10118, EC 1.3.1.10). Catalysed by enoyl-[acyl-carrier protein] reductase I: fabI (EcWSU1_02491).
(6) Glutaryl-[acp] methyl ester => 3-Ketopimeloyl-[acp] methyl ester. Glutaryl-[acp] methyl ester + Malonyl-[acyl-carrier protein] <=> 3-Ketopimeloyl-[acp] methyl ester + CO2 + Acyl-carrier protein (R10119, EC 2.3.1.179, 2.3.1.41). Catalysed by 3-oxoacyl-[acyl-carrier-protein] synthase I: fabB, fabF; 3-oxoacyl-[acyl-carrier-protein] synthase II: fabF.
(7) 3-Ketopimeloyl-[acp] methyl ester => 3-Hydroxypimeloyl-[acp] methyl ester. 3-Ketopimeloyl-[acp] methyl ester + NADPH + H+ <=> 3-Hydroxypimeloyl-[acp] methyl ester + NADP+ (R10120, EC 1.1.1.100). Catalysed by 3-oxoacyl-[acyl-carrier protein] reductase: yjgI, yxbG, hdhA, fabG.
(8) 3-Hydroxypimeloyl-[acp] methyl ester => Enoylpimeloyl-[acp] methyl ester. 3-Hydroxypimeloyl-[acp] methyl ester <=> Enoylpimeloyl-[acp] methyl ester + H2O (R10121, EC 4.2.1.59). Catalysed by 3-hydroxyacyl-[acyl-carrier-protein] dehydratase: fabZ.
(9) Enoylpimeloyl-[acp] methyl ester => Pimeloyl-[acyl-carrier protein] methyl ester. Enoylpimeloyl-[acp] methyl ester + NADPH + H+ <=> Pimeloyl-[acyl-carrier protein] methyl ester + NADP+ (R10122, EC 1.3.1.10). Catalysed by enoyl-[acyl-carrier protein] reductase I: fabI.
(10) Pimeloyl-[acyl-carrier protein] methyl ester => Pimeloyl-[acyl-carrier protein]. Pimeloyl-[acyl-carrier protein] methyl ester + H2O <=> Pimeloyl-[acyl-carrier protein] + Methanol (R09725, EC 3.1.1.85). Catalysed by pimeloyl-[acyl-carrier protein] methyl ester esterase: bioH (EcWSU1_04199).

Biotin biosynthesis, pimeloyl-ACP/CoA => biotin (module M00123, complete in this genome):
(1) Pimeloyl-[acyl-carrier protein] => 8-Amino-7-oxononanoate. Pimeloyl-[acyl-carrier protein] + L-Alanine <=> 8-Amino-7-oxononanoate + Acyl-carrier protein + CO2 (R10124, EC 2.3.1.47). Catalysed by 8-amino-7-oxononanoate synthase: bioF (EcWSU1_01319).
(2) New starting compound: Pimeloyl-CoA => 8-Amino-7-oxononanoate. Pimeloyl-CoA + L-Alanine <=> 8-Amino-7-oxononanoate + CoA + CO2 (R03210, EC 2.3.1.47). Catalysed by 8-amino-7-oxononanoate synthase: bioF.
(3) 8-Amino-7-oxononanoate => 7,8-Diaminononanoate. S-Adenosyl-L-methionine + 8-Amino-7-oxononanoate <=> S-Adenosyl-4-methylthio-2-oxobutanoate + 7,8-Diaminononanoate (R03231, EC 2.6.1.62). Catalysed by adenosylmethionine---8-amino-7-oxononanoate aminotransferase: bioA (EcWSU1_01317).
(4) 7,8-Diaminononanoate => Dethiobiotin. ATP + 7,8-Diaminononanoate + CO2 <=> ADP + Orthophosphate + Dethiobiotin (R03182, EC 6.3.3.3). Catalysed by dethiobiotin synthetase: bioD (EcWSU1_01321), ynfK (EcWSU1_01984).
(5) Dethiobiotin => Biotin. Dethiobiotin + Sulfur donor + 2 S-Adenosyl-L-methionine + 2 e- + 2 H+ <=> Biotin + 2 L-Methionine + 2 5'-Deoxyadenosine (R01078, EC 2.8.1.6). Catalysed by biotin synthase: bioB (EcWSU1_01318).

Further reactions:
- 8-Amino-7-(carboxyamino)nonanoate => Dethiobiotin. 8-Amino-7-(carboxyamino)nonanoate + ATP <=> Dethiobiotin + ADP + Orthophosphate (R12934, EC 6.3.3.3). Catalysed by dethiobiotin synthetase: bioD, ynfK.
- Biotin => Biotinyl-5'-AMP. ATP + Biotin <=> Diphosphate + Biotinyl-5'-AMP (R01074, EC 6.3.4.15). Catalysed by BirA family transcriptional regulator, biotin operon repressor / biotin---[acetyl-CoA-carboxylase] ligase: birA (EcWSU1_04329).
- Biotinyl-5'-AMP => Holo-[carboxylase]. Biotinyl-5'-AMP + Apo-[carboxylase] <=> AMP + Holo-[carboxylase] (R05145, EC 6.3.4.15). Catalysed by BirA family transcriptional regulator, biotin operon repressor / biotin---[acetyl-CoA-carboxylase] ligase: birA.
- Biotin sulfoxide => Biotin. Biotin sulfoxide + NADPH + H+ <=> Biotin + NADP+ + H2O (R10127, EC 1.-.-.-). Catalysed by biotin/methionine sulfoxide reductase: bisC (EcWSU1_00190).

Modules complete in this genome:
- Biotin biosynthesis, pimeloyl-ACP/CoA => biotin (M00123)
- Pimeloyl-ACP biosynthesis, BioC-BioH pathway, malonyl-ACP => pimeloyl-ACP (M00572)
